Organism: Guillardia theta CCMP2712. Proteins placed by automatic annotation (unreviewed entries).

Member: molybdopterin molybdotransferase (EC 2.10.1.1); molybdopterin adenylyltransferase (EC 2.7.7.75). Genes: GUITHDRAFT_143386 (L1ITP5)
  adenylyl-molybdopterin + molybdate = Mo-molybdopterin + AMP + H(+) [RHEA:35047]
  molybdopterin + ATP + H(+) = adenylyl-molybdopterin + diphosphate [RHEA:31331]
Member: GTP 3',8-cyclase (EC 4.1.99.22). Genes: GUITHDRAFT_71629 (L1JA26)
  GTP + AH2 + S-adenosyl-L-methionine = (8S)-3',8-cyclo-7,8-dihydroguanosine 5'-triphosphate + 5'-deoxyadenosine + L-methionine + A + H(+) [RHEA:49576]
Member: cyclic pyranopterin monophosphate synthase (EC 4.6.1.17). Genes: GUITHDRAFT_82102 (A0A0C3SM06)
  (8S)-3',8-cyclo-7,8-dihydroguanosine 5'-triphosphate = cyclic pyranopterin phosphate + diphosphate [RHEA:49580]

Pathway: molybdopterin biosynthesis (cofactor biosynthesis) in Guillardia theta CCMP2712.
